Organism: Oryza nivara

Inferred computationally, by protein orthology, from the curated rice pathway; names of forms and residue numbers follow that pathway's proteins.

Steps in order:

(1) pantoyl lactone+beta-alanine->pantothenate
Reaction: pantoyl lactone + b-Ala => PanK
Location: cytosol
Enzyme or catalyst: ONIVA03G43290, pantoate-beta-alanine ligase activity (EC 6.3.2.1)
Where:
  pantoyl lactone = (R)-pantolactone
  b-Ala = beta-alanine zwitterion
  PanK = (R)-pantothenate
Next: step 2

(2) Pantothenate kinase
Reaction: PanK + ATP => ADP + PPanK
Location: cytosol
Enzyme or catalyst: Pantothenate kinase.
Where:
  PPanK = (R)-4'-phosphonatopantothenate(3-)
  Pantothenate kinase. = any of ONIVA06G14690, ONIVA09G18520, ONIVA09G16760, ONIVA08G24440
Follows, from another pathway: Pantoate--beta-alanine ligase

Genes (5): ONIVA03G43290, ONIVA06G14690, ONIVA08G24440, ONIVA09G16760, ONIVA09G18520

Pathway: Pantothenate and coenzyme A biosynthesis III
Plant Reactome R-ONI-1119394

Part of: Cofactor biosyntheses